# Fructose and mannose metabolism - Streptococcus anginosus SA1
KEGG pathway sans00051
Organism: Streptococcus anginosus SA1 (Prokaryotes > Bacteria > Bacilli > Streptococcus)
The steps and any description are KEGG's general ones. This genome's genes are matched to them by orthology.
Class: Metabolism > Carbohydrate metabolism

Reactions
  D-Fructose 6-phosphate <=> D-Mannose 6-phosphate. D-Mannose 6-phosphate <=> D-Fructose 6-phosphate (R00772, EC 5.3.1.8). Catalysed by mannose-6-phosphate isomerase: DK43_02290.
  D-Fructose => D-Fructose 6-phosphate. ATP + D-Fructose <=> ADP + D-Fructose 6-phosphate (R00760, EC 2.7.1.4). Catalysed by fructokinase: DK43_02240.
  D-Fructose 6-phosphate => D-Fructose 1,6-bisphosphate. ATP + D-Fructose 6-phosphate <=> ADP + D-Fructose 1,6-bisphosphate (R00756, EC 2.7.1.11). Catalysed by 6-phosphofructokinase 1: DK43_04410.
  D-Fructose 1,6-bisphosphate => D-Fructose 6-phosphate. D-Fructose 1,6-bisphosphate + H2O <=> D-Fructose 6-phosphate + Orthophosphate (R00762, EC 3.1.3.11). Catalysed by fructose-1,6-bisphosphatase III: DK43_06390.
  D-Fructose 1,6-bisphosphate <=> D-Glyceraldehyde 3-phosphate. D-Fructose 1,6-bisphosphate <=> Glycerone phosphate + D-Glyceraldehyde 3-phosphate (R01068, EC 4.1.2.13). Catalysed by fructose-bisphosphate aldolase, class II: DK43_08445.
  D-Glyceraldehyde 3-phosphate <=> Glycerone phosphate (R01015, EC 5.3.1.1). Catalysed by triosephosphate isomerase (TIM): DK43_00165, DK43_03565.
  D-Fructose 1-phosphate <=> Glycerone phosphate + D-Glyceraldehyde (R02568, EC 4.1.2.13). Catalysed by fructose-bisphosphate aldolase, class II: DK43_08445.
  D-Fructose 1-phosphate => D-Fructose 1,6-bisphosphate. ATP + D-Fructose 1-phosphate <=> ADP + D-Fructose 1,6-bisphosphate (R13203, EC 2.7.1.56). Catalysed by 1-phosphofructokinase: DK43_04250.
  D-Fructose => D-Fructose 1-phosphate. Protein N(pi)-phospho-L-histidine + D-Fructose <=> Protein histidine + D-Fructose 1-phosphate (R03232, EC 2.7.1.202). Catalysed by fructose PTS system EIIBC or EIIC component: DK43_04255.
  D-Mannose => D-Mannose 6-phosphate. Protein N(pi)-phospho-L-histidine + D-Mannose <=> Protein histidine + D-Mannose 6-phosphate (R02630, EC 2.7.1.191). Catalysed by mannose PTS system EIIA component: DK43_09765; mannose PTS system EIIAB component: DK43_08670; mannose PTS system EIIC component: DK43_08675, DK43_09775; mannose PTS system EIID component: DK43_08680, DK43_09770.
